# DNA damage response > DNA damage sensing and signalling > DNA damage checkpoint activation > ATR-ATRIP DNA damage sensor complex

Organism: Tarenaya hassleriana
Source: MapMan bin assignment (PLAZA 5.0)

DNA damage response > DNA damage sensing and signalling > DNA damage checkpoint activation > ATR-ATRIP DNA damage sensor complex > kinase component ATR (1):
- THA.LOC104824750

DNA damage response > DNA damage sensing and signalling > DNA damage checkpoint activation > ATR-ATRIP DNA damage sensor complex > kinase co-activator component ATRIP (1):
THA.LOC104798454

Identifier: 14.1.3.1
Parent bin: DNA damage response > DNA damage sensing and signalling > DNA damage checkpoint activation
Child terms with annotated genes: DNA damage response > DNA damage sensing and signalling > DNA damage checkpoint activation > ATR-ATRIP DNA damage sensor complex > kinase component ATR (1); DNA damage response > DNA damage sensing and signalling > DNA damage checkpoint activation > ATR-ATRIP DNA damage sensor complex > kinase co-activator component ATRIP (1)
